MapMan bin: Solute transport > primary active transport > VHP PPase family > proton-translocating pyrophosphatase (VHP2)
Species: Cucumis sativus
Database: MapMan bin assignment (MapMan store resource 536)
Identifier: 24.1.4.2
Parent bin: Solute transport > primary active transport > VHP PPase family

Genes assigned to this bin (1):
- csav3_7g033610
